RNA biosynthesis > organelle machinery > RNA polymerase activities > plastid-encoded RNA polymerase (PEP) complex > regulatory co-factor components
Schrenkiella parvula, MapMan bin assignment (PLAZA 5.0)

Identifier: 15.6.1.2.3
Parent bin: RNA biosynthesis > organelle machinery > RNA polymerase activities > plastid-encoded RNA polymerase (PEP) complex
Child terms with annotated genes: RNA biosynthesis > organelle machinery > RNA polymerase activities > plastid-encoded RNA polymerase (PEP) complex > regulatory co-factor components > component TAC5 (1); RNA biosynthesis > organelle machinery > RNA polymerase activities > plastid-encoded RNA polymerase (PEP) complex > regulatory co-factor components > FSD2-interacting component PRDA1 (1); RNA biosynthesis > organelle machinery > RNA polymerase activities > plastid-encoded RNA polymerase (PEP) complex > regulatory co-factor components > component TAC7 (1); RNA biosynthesis > organelle machinery > RNA polymerase activities > plastid-encoded RNA polymerase (PEP) complex > regulatory co-factor components > component TAC9 (3); RNA biosynthesis > organelle machinery > RNA polymerase activities > plastid-encoded RNA polymerase (PEP) complex > regulatory co-factor components > component TAC13 (1); RNA biosynthesis > organelle machinery > RNA polymerase activities > plastid-encoded RNA polymerase (PEP) complex > regulatory co-factor components > component TAC15 (1); RNA biosynthesis > organelle machinery > RNA polymerase activities > plastid-encoded RNA polymerase (PEP) complex > regulatory co-factor components > component TAC16 (1); RNA biosynthesis > organelle machinery > RNA polymerase activities > plastid-encoded RNA polymerase (PEP) complex > regulatory co-factor components > component TAC17 (2); RNA biosynthesis > organelle machinery > RNA polymerase activities > plastid-encoded RNA polymerase (PEP) complex > regulatory co-factor components > component TAC18 (1); RNA biosynthesis > organelle machinery > RNA polymerase activities > plastid-encoded RNA polymerase (PEP) complex > regulatory co-factor components > component PRIN2 (1)

RNA biosynthesis > organelle machinery > RNA polymerase activities > plastid-encoded RNA polymerase (PEP) complex > regulatory co-factor components > component TAC5 (1):
Sp7g11440

RNA biosynthesis > organelle machinery > RNA polymerase activities > plastid-encoded RNA polymerase (PEP) complex > regulatory co-factor components > FSD2-interacting component PRDA1 (1):
Sp2g18840

RNA biosynthesis > organelle machinery > RNA polymerase activities > plastid-encoded RNA polymerase (PEP) complex > regulatory co-factor components > component TAC7 (1):
- Sp2g23030

RNA biosynthesis > organelle machinery > RNA polymerase activities > plastid-encoded RNA polymerase (PEP) complex > regulatory co-factor components > component TAC9 (3):
Sp1g26870, Sp2g09630, Sp7g18470

RNA biosynthesis > organelle machinery > RNA polymerase activities > plastid-encoded RNA polymerase (PEP) complex > regulatory co-factor components > component TAC13 (1):
- Sp3g07590

RNA biosynthesis > organelle machinery > RNA polymerase activities > plastid-encoded RNA polymerase (PEP) complex > regulatory co-factor components > component TAC15 (1):
Sp6g16240

RNA biosynthesis > organelle machinery > RNA polymerase activities > plastid-encoded RNA polymerase (PEP) complex > regulatory co-factor components > component TAC16 (1):
Sp5g14930

RNA biosynthesis > organelle machinery > RNA polymerase activities > plastid-encoded RNA polymerase (PEP) complex > regulatory co-factor components > component TAC17 (2):
- Sp1g14020
- Sp5g35320

RNA biosynthesis > organelle machinery > RNA polymerase activities > plastid-encoded RNA polymerase (PEP) complex > regulatory co-factor components > component TAC18 (1):
- Sp4g14970

RNA biosynthesis > organelle machinery > RNA polymerase activities > plastid-encoded RNA polymerase (PEP) complex > regulatory co-factor components > component PRIN2 (1):
Sp1g09160
